Pathway: beta-Lactam resistance - Staphylococcus capitis subsp. capitis
KEGG pathway scap01501
Organism: Staphylococcus capitis subsp. capitis (Prokaryotes > Bacteria > Bacilli > Staphylococcus)
Derived from the reference map by orthology, which does not show that the pathway is active here.
Class: Human Diseases > Drug resistance: antimicrobial

Interactions and regulation (reference wiring, genes placed by orthology):
- Key: -> activation, -| inhibition, => induced expression, =| repressed expression, --- binding, -+- dissociation, ..> indirect effect, -/- lost interaction, ... state change.
- beta-Lactam antibiotics -| pbpB; ponA; pbpH; bmrA
- beta-Lactam antibiotics -> dppE group (dppE, oppB, oppC, oppD, oppF) (indirect effect)

Genes:
- dppE (AYP1020_0254): Dipeptide-binding protein DppE precursor [K15580]
- oppB (AYP1020_0250): Stage 0 sporulation protein KB [K15581]
- oppC (AYP1020_0251): Stage 0 sporulation protein KC [K15582]
- oppD (AYP1020_0252): Stage 0 sporulation protein KD [K15583]
- oppF (AYP1020_0253): Stage 0 sporulation protein KE [K10823]
- bmrA (AYP1020_0011): Multidrug resistance ABC transporter ATP-binding/permease protein BmrA [K18104; EC 7.6.2.2]
- pbpB (AYP1020_0489): Penicillin-binding protein B [K12552; EC 3.4.-.-]
- pbpH (AYP1020_0850): Penicillin-binding protein H [K12553; EC 3.4.-.-]
- ponA (AYP1020_0760): Penicillin-binding protein 1A/1B [K05366; EC 2.4.99.28, 3.4.16.4]
